One subsystem of AGORA2 Parabacteroides distasonis ERR2230165, a genome-scale metabolic model of Parabacteroides distasonis ERR2230165, version 2.01: 20 reactions and 21 genes.
Reactions are grouped by the subsystem they have in other AGORA2 strains.

1. aspartate kinase, irreversible
   L-aspartate + ATP → 4-Phospho-L-aspartate + ADP  (cytoplasm)
   Genes: ERR2230165.contigs.RAST.CDS.2444 or ERR2230165.contigs.RAST.CDS.3739 or ERR2230165.contigs.RAST.CDS.248

2. aspartate-semialdehyde dehydrogenase, EC 1.2.1.11
   L-Aspartate 4-semialdehyde + Nicotinamide adenine dinucleotide phosphate + hydrogenphosphate ⇌ 4-Phospho-L-aspartate + proton + Nicotinamide adenine dinucleotide phosphate - reduced  (cytoplasm)
   Genes: ERR2230165.contigs.RAST.CDS.2584
   MetaNetX MNXR832

3. Choline sulfate sulfohydrolase, EC 3.1.6.6
   Choline sulfate + Water → Choline + proton + sulfate  (cytoplasm)
   Genes: ERR2230165.contigs.RAST.CDS.2053 or ERR2230165.contigs.RAST.CDS.786
   MetaNetX MNXR1156

4. glycerate dehydrogenase, EC 1.1.1.29
   proton + 3-hydroxypyruvate + Nicotinamide adenine dinucleotide - reduced ⇌ D-glycerate + Nicotinamide adenine dinucleotide  (cytoplasm)
   Genes: ERR2230165.contigs.RAST.CDS.2304 or ERR2230165.contigs.RAST.CDS.3899
   MetaNetX MNXR2769

5. Glycerate dehydrogenase (NADP), EC 1.1.1.79, 1.1.1.81
   proton + 3-hydroxypyruvate + Nicotinamide adenine dinucleotide phosphate - reduced ⇌ D-glycerate + Nicotinamide adenine dinucleotide phosphate  (cytoplasm)
   Genes: ERR2230165.contigs.RAST.CDS.3899 or ERR2230165.contigs.RAST.CDS.2304
   MetaNetX MNXR3016

6. homoserine dehydrogenase (NADH), EC 1.1.1.3
   L-homoserine + Nicotinamide adenine dinucleotide ⇌ L-Aspartate 4-semialdehyde + proton + Nicotinamide adenine dinucleotide - reduced  (cytoplasm)
   Genes: ERR2230165.contigs.RAST.CDS.248
   MetaNetX MNXR3044

7. homoserine dehydrogenase (NADPH), EC 1.1.1.3
   L-homoserine + Nicotinamide adenine dinucleotide phosphate ⇌ L-Aspartate 4-semialdehyde + proton + Nicotinamide adenine dinucleotide phosphate - reduced  (cytoplasm)
   Genes: ERR2230165.contigs.RAST.CDS.248
   MetaNetX MNXR3045

8. homoserine kinase, EC 2.7.1.39
   ATP + L-homoserine → ADP + proton + O-phosphonato-L-homoserine(2-)  (cytoplasm)
   Rhea 13988; KEGG R01771; MetaNetX MNXR100737

9. Threonine Synthase, EC 4.2.3.1
   Water + O-phosphonato-L-homoserine(2-) → hydrogenphosphate + L-threonine  (cytoplasm)
   Genes: ERR2230165.contigs.RAST.CDS.250
   KEGG R01466; MetaNetX MNXR104846

10. Threonine aldolase
   L-threonine → Acetaldehyde + Glycine  (cytoplasm)
   Genes: ERR2230165.contigs.RAST.CDS.148

11. glycine-cleavage complex, EC 1.4.4.2
   Glycine + proton + Lipoylprotein → S-Aminomethyldihydrolipoylprotein + Carbon dioxide  (cytoplasm)
   Genes: ERR2230165.contigs.RAST.CDS.3130
   MetaNetX MNXR55549

12. glycine cleavage complex, EC 2.1.2.10
   S-Aminomethyldihydrolipoylprotein + 5,6,7,8-Tetrahydrofolate → Dihydrolipolprotein + 5,10-Methylenetetrahydrofolate + Ammonium  (cytoplasm)
   Genes: ERR2230165.contigs.RAST.CDS.4760 and ERR2230165.contigs.RAST.CDS.3041
   MetaNetX MNXR82977

13. glycine-cleavage complex, EC 1.8.1.4
   Dihydrolipolprotein + Nicotinamide adenine dinucleotide → proton + Lipoylprotein + Nicotinamide adenine dinucleotide - reduced  (cytoplasm)
   Genes: ERR2230165.contigs.RAST.CDS.2981 or (ERR2230165.contigs.RAST.CDS.3130 and ERR2230165.contigs.RAST.CDS.3041) or (unknown gene and ERR2230165.contigs.RAST.CDS.3041 and unknown gene)
   MetaNetX MNXR2572

14. Glycine Hydroxymethyltransferase, Reversible, EC 2.1.2.1
   L-serine + 5,6,7,8-Tetrahydrofolate ⇌ Glycine + Water + 5,10-Methylenetetrahydrofolate  (cytoplasm)
   Genes: ERR2230165.contigs.RAST.CDS.343
   Rhea 15484; KEGG R00945; MetaNetX MNXR100142

15. glycine C-acetyltransferase, EC 2.3.1.29
   Acetyl-CoA + Glycine ⇌ L-2-amino-3-oxobutanoic acid + Coenzyme A  (cytoplasm)
   Genes: ERR2230165.contigs.RAST.CDS.2548
   MetaNetX MNXR69171

16. L-threonine dehydrogenase, EC 1.1.1.103
   Nicotinamide adenine dinucleotide + L-threonine → L-2-amino-3-oxobutanoic acid + proton + Nicotinamide adenine dinucleotide - reduced  (cytoplasm)
   Genes: ERR2230165.contigs.RAST.CDS.2549
   MetaNetX MNXR69968

17. L-Threonine Deaminase, EC 4.3.1.19
   L-threonine → 2-Oxobutanoate + Ammonium  (cytoplasm)
   Genes: ERR2230165.contigs.RAST.CDS.1735
   KEGG R00996; MetaNetX MNXR104714

18. 3-Phospho-D-glycerateNAD+ 2-oxidoreductase, EC 1.1.1.95
   3-Phospho-D-glycerate + Nicotinamide adenine dinucleotide ⇌ 3-phosphonatooxypyruvate(3-) + proton + Nicotinamide adenine dinucleotide - reduced  (cytoplasm)
   Genes: ERR2230165.contigs.RAST.CDS.271
   MetaNetX MNXR4184

19. Phosphoserine Transaminase, EC 2.6.1.52
   3-phosphonatooxypyruvate(3-) + L-glutamate → 2-Oxoglutarate + O-Phospho-L-serine  (cytoplasm)
   Genes: ERR2230165.contigs.RAST.CDS.272
   Rhea 14332; KEGG R04173; MetaNetX MNXR103225

20. Phosphoserine Phosphatase (L-Serine), EC 3.1.3.3
   Water + O-Phospho-L-serine → hydrogenphosphate + L-serine  (cytoplasm)
   Genes: ERR2230165.contigs.RAST.CDS.4287
   Rhea 21211; KEGG R00582; MetaNetX MNXR103260

Subsystem: Glycine, serine, alanine, and threonine metabolism